Heme O biosynthesis in Providencia heimbachae ATCC 35613

Class: Porphyrin-containing compound metabolism. Proteins placed by automatic annotation (unreviewed entries).

Sub-pathway: heme O from protoheme
Step 1 of 1: heme o synthase (EC 2.5.1.141). Genes: cyoE (M998_2849, A0A1B7JP68)
  heme b + (2E,6E)-farnesyl diphosphate + H2O = Fe(II)-heme o + diphosphate [RHEA:28070]
